Organism: Homo sapiens

Components:
1. PRG2 (Bone marrow proteoglycan, UniProt P13727)
2. PTGS1 (Prostaglandin G/H synthase 1, UniProt P23219)
3. PKD1 (Polycystin-1, UniProt P98161)
4. FOXF1 (Forkhead box protein F1, UniProt Q12946)
5. LRP8 (Low-density lipoprotein receptor-related protein 8, UniProt Q14114)
6. B4GALNT3 (Beta-1,4-N-acetylgalactosaminyltransferase 3, UniProt Q6L9W6)
7. MINPP1 (Multiple inositol polyphosphate phosphatase 1, UniProt Q9UNW1)

hu.MAP: huMAP3_00485.1
Evidence: machine learning method evidence used in automatic assertion (ECO:0008004)

Complex: Predicted complex B4GALNT3-FOXF1-LRP8-MINPP1 and others
Complex Portal accession: CPX-13100